Organism: Spirodela polyrhiza
Source: MapMan bin assignment (MapMan store resource 545)

Genes assigned to this bin (1):
- spipo1g0061200

MapMan bin: Protein biosynthesis > ribosome biogenesis > small ribosomal subunit (SSU) > SSU processome > pre-40S ribosomal subunit nuclear assembly > UtpB module > assembly factor (UTP12)
Identifier: 17.1.3.2.1.3.3
Parent bin: Protein biosynthesis > ribosome biogenesis > small ribosomal subunit (SSU) > SSU processome > pre-40S ribosomal subunit nuclear assembly > UtpB module
